Lipoprotein biosynthesis (N-acyl transfer) in Micromonospora kangleipakensis

Class: Protein modification. Proteins placed by automatic annotation (unreviewed entries).

Member: apolipoprotein N-acyltransferase (EC 2.3.1.269). Genes: lnt (EV384_4472, A0A4Q8BDD0)
  N-terminal S-1,2-diacyl-sn-glyceryl-L-cysteinyl-[lipoprotein] + a glycerophospholipid = N-acyl-S-1,2-diacyl-sn-glyceryl-L-cysteinyl-[lipoprotein] + a 2-acyl-sn-glycero-3-phospholipid + H(+) [RHEA:48228]
